Pathway: Nucleotide excision repair - Halomonas qaidamensis
KEGG pathway hqd03420
Organism: Halomonas qaidamensis (Prokaryotes > Bacteria > other Gammaproteobacteria > Halomonas)
The steps and any description are KEGG's general ones. This genome's genes are matched to them by orthology.
Class: Genetic Information Processing > Replication and repair

Genes:
mfd (K1Y77_07080): transcription-repair coupling factor [K03723; EC 5.6.2.4]
uvrA (K1Y77_00675): excinuclease ABC subunit UvrA [K03701]
uvrB (K1Y77_08620): excinuclease ABC subunit UvrB [K03702]
uvrC (K1Y77_05840): excinuclease ABC subunit UvrC [K03703]
K1Y77_08050: AAA family ATPase [K03657; EC 5.6.2.4]
K1Y77_09825: ATP-dependent helicase [K03657; EC 5.6.2.4]
uvrD (K1Y77_16575): DNA helicase II [K03657; EC 5.6.2.4]
polA (K1Y77_02570): DNA polymerase I [K02335; EC 2.7.7.7]
ligB (K1Y77_00275): NAD-dependent DNA ligase LigB [K01972; EC 6.5.1.2]
ligA (K1Y77_03655): NAD-dependent DNA ligase LigA [K01972; EC 6.5.1.2]
K1Y77_01340: ATP-dependent DNA helicase [K10844; EC 5.6.2.3]
